One subsystem of EMBL GEMs Psychromonas hadalis ATCC BAA 638, a genome-scale metabolic model of Psychromonas hadalis ATCC BAA 638: 11 reactions and 14 genes.
The model file names no subsystems; reactions are grouped by the subsystem or pathway that their identifiers have in BiGG, VMH, KEGG or MetaCyc, so a group may be only a fragment of its pathway.

reaction | equation | compartment | EC | gene rule | PMID
Acetate kinase | Acetate + ATP <=> Acetyl phosphate + ADP | cytosol | 2.7.2.15 | WP_022941554.1 or WP_028866390.1 | -
Phosphotransacetylase | Acetyl-CoA + Phosphate <=> Acetyl phosphate + CoA | cytosol | 2.3.1.8 | WP_022941752.1 or WP_033421998.1 | -
Acetyl-CoA synthetase | Acetate + ATP + CoA => Acetyl-CoA + AMP + Diphosphate | cytosol | 6.2.1.1 | WP_022940663.1 | -
Acetaldehyde dehydrogenase (acetylating) | Acetaldehyde + CoA + NAD+ <=> Acetyl-CoA + H+ + NADH | cytosol | 1.2.1.10 | WP_022940673.1 | -
Acetaldehyde dehydrogenase | Acetyl-CoA + 2 H+ + 2 NADH => CoA + Ethanol + 2 NAD+ | cytosol | - | WP_022940673.1 | -
Alcohol dehydrogenase (ethanol) | Ethanol + NAD+ <=> Acetaldehyde + H+ + NADH | cytosol | 1.1.1.71 | WP_022940673.1 or WP_022940683.1 or WP_022942022.1 or WP_022942609.1 | -
(S)-Malate:(acceptor) oxidoreductase | FAD + L-Malate => FADH2 + Oxaloacetate | cytosol | 1.1.5.4 | WP_022942023.1 | -
Oxaloacetate decarboxylase | H+ + Oxaloacetate => CO2 + Pyruvate | cytosol | 4.1.1.3 | WP_022942357.1 | -
Pyruvate formate lyase | CoA + Pyruvate => Acetyl-CoA + Formate | cytosol | 2.3.1.54 | WP_022940416.1 or WP_022943197.1 or (WP_022940416.1 and WP_022940417.1) or (WP_022940417.1 and WP_022943197.1) or (WP_022940416.1 and WP_022940417.1 and WP_022943197.1) | -
Pyruvate synthase | CoA + 2 Flavodoxin semi oxidized + Pyruvate => Acetyl-CoA + CO2 + 2 Flavodoxin reduced + H+ | cytosol | - | - | -
D-Lactaldehyde NAD+ oxidoreductase (glutathione-formylating) | Reduced glutathione + D-Lactaldehyde + NAD+ <=> H+ + (R)-S-Lactoylglutathione + NADH | cytosol | - | WP_022940683.1 | -

Genes: WP_022940673.1, WP_022941554.1, WP_028866390.1, WP_022940663.1, WP_022940683.1, WP_022942022.1, WP_022942609.1, WP_022942023.1, WP_022942357.1, WP_022940416.1, WP_022943197.1, WP_022940417.1, WP_022941752.1, WP_033421998.1

Subsystem: Pyruvate metabolism